One subsystem of EMBL GEMs Pontibaca methylaminivorans DSM 21219, a genome-scale metabolic model of Pontibaca methylaminivorans DSM 21219: 62 reactions and 36 genes.
The model file names no subsystems; reactions are grouped by the subsystem or pathway that their identifiers have in BiGG, VMH, KEGG or MetaCyc, so a group may be only a fragment of its pathway.

- D-Ribulose 5-phosphate <=> D-Arabinose 5-phosphate in the cytosol. Arabinose-5-phosphate isomerase (EC 5.3.1.13), encoded by WP_076649953.1.
- N-acetylmuramate 6-phosphate + H2O => N-Acetyl-D-glucosamine 6-phosphate + D-Lactate in the cytosol. N-acetylmuramate 6-phosphate hydrolase (EC 4.2.1.126), no gene assigned.
- N-Acetyl-D-glucosamine 6-phosphate + H2O => Acetate + D-Glucosamine 6-phosphate in the cytosol. N-acetylglucosamine-6-phosphate deacetylase (EC 3.5.1.25), encoded by WP_076649693.1.
- N-Acetyl-D-mannosamine 6-phosphate <=> N-Acetyl-D-glucosamine 6-phosphate in the cytosol. N-acetylmannosamine 6-phosphate epimerase (EC 5.1.3.9), no gene assigned.
- N-Acetylneuraminate => N-Acetyl-D-mannosamine + Pyruvate in the cytosol. N-Acetylneuraminate lyase (EC 4.1.3.3), no gene assigned.
- N-Acetyl-D-mannosamine + ATP => N-Acetyl-D-mannosamine 6-phosphate + ADP + H+ in the cytosol. N-acetyl-D-mannosamine kinase (EC 2.7.1.60), encoded by WP_076648580.1.
- D-Glyceraldehyde + H+ + NADH <=> Glycerol + NAD+ in the cytosol. Alcohol dehydrogenase (glycerol) (EC 1.1.1.72), encoded by WP_076648894.1 or WP_076650348.1.
- ATP + Glycerol => ADP + Glycerol 3-phosphate + H+ in the cytosol. Glycerol kinase (EC 2.7.1.30), encoded by WP_076649060.1.
- Glycerol 3-phosphate + NADP+ <=> Dihydroxyacetone phosphate + H+ + NADPH in the cytosol. Glycerol-3-phosphate dehydrogenase (NADP) (EC 1.1.1.94), encoded by WP_076648989.1.
- NAD+ + Butanol <=> Butanal + H+ + NADH in the cytosol. Alcohol dehydrogenase (butanol) (EC 1.1.1, 1.1.1.-), encoded by WP_076648894.1.
- Butanal + H2O + NAD+ => Butyrate (n-C4:0) + 2 H+ + NADH in the cytosol. Aldehyde dehydrogenase (butanal, NAD), encoded by WP_076650289.1.
- Acetaldehyde + H2O + NAD+ => Acetate + 2 H+ + NADH in the cytosol. Aldehyde dehydrogenase (acetaldehyde, NAD) (EC 1.2.1.5), encoded by WP_076650289.1.
- D Arabinose <=> D-Ribulose in the cytosol. L-fucose isomerase (EC 5.3.1.3), encoded by WP_076648870.1.
- L-Arabinose <=> L-Ribulose in the cytosol. L-arabinose isomerase (EC 5.3.1.4), no gene assigned.
- ATP + L-Ribulose => ADP + H+ + L-Ribulose 5-phosphate in the cytosol. L-ribulokinase (L-ribulose) (EC 2.7.1.16), no gene assigned.
- L-Ribulose 5-phosphate <=> D-Xylulose 5-phosphate in the cytosol. L-ribulose-phosphate 4-epimerase (EC 5.1.3.4), encoded by WP_076649708.1.
- H2O + Cyclic diguanosine monophosphate => H+ + 5-Phosphoguanylyl(3->5)guanosine in the cytosol. 3,5-cyclic-nucleotide phosphodiesterase, encoded by WP_076646267.1 or WP_076650399.1 or WP_083946059.1 or WP_083946298.1.
- Butanoyl-CoA + FAD + H2O + NAD+ => Acetoacetyl-CoA + FADH2 + H+ + NADH in the cytosol. Fatty acid oxidation (Butanoyl-CoA ), no gene assigned.
- ATP + D-Fructose 1-phosphate => ADP + D-Fructose 1,6-bisphosphate + H+ in the cytosol. Fructose-1-phosphate kinase (EC 2.7.1.56), no gene assigned.
- H+ + Hydroxypyruvate + NADH => (R)-Glycerate + NAD+ in the cytosol. Hydroxypyruvate reductase (NADH) (EC 1.1.1.81), encoded by WP_076649546.1 or WP_076649585.1.
- 2-Hydroxy-3-oxopropanoate + H+ + NADH <=> (R)-Glycerate + NAD+ in the cytosol. Tartronate semialdehyde reductase (EC 1.1.1.60), encoded by WP_076646278.1.
- H+ + Hydroxypyruvate + NADPH => (R)-Glycerate + NADP+ in the cytosol. Hydroxypyruvate reductase (NADPH) (EC 1.1.1.81), encoded by WP_076649546.1.
- Acetyl-CoA + Hexanoate (n-C6:0) => Acetate + Hexanoyl-CoA (n-C6:0CoA) in the cytosol. Acetyl-CoA:hexanoate-CoA transferase (EC 2.8.3.8), no gene assigned.
- Myo-Inositol + NADP+ <=> H+ + NADPH + 2-Inosose in the cytosol. Ketoinositol reductase, no gene assigned.
- H2O + L-Lactaldehyde + NAD+ => 2 H+ + L-Lactate + NADH in the cytosol. Lactaldehyde dehydrogenase (EC 1.2.1.22), encoded by WP_076650289.1 or WP_076650348.1.
- 2-Methylcitrate => Cis-2-Methylaconitate + H2O in the cytosol. 2-methylcitrate dehydratase (EC 4.2.1.79), no gene assigned.
- Cis-2-Methylaconitate + H2O <=> Methylisocitrate in the cytosol. 2-methylisocitrate dehydratase (EC 4.2.1.99), encoded by WP_076646848.1.
- Succinyl-CoA => (S)-Methylmalonyl-CoA in the cytosol. Methylmalonyl-CoA mutase, encoded by WP_076648525.1.
- H+ + (S)-Methylmalonyl-CoA => CO2 + Propanoyl-CoA in the cytosol. Methylmalonyl-CoA decarboxylase (EC 4.1.1.9), no gene assigned.
- 2-Oxobutanoate + CoA + Ferredoxin (oxidized form 4:2) <=> CO2 + H+ + Propanoyl-CoA + Ferredoxin (reduced form 4:2) in the cytosol. Pyruvate synthase, no gene assigned.
- (S)-3-Methyl-2-oxopentanoate + CoA + Ferredoxin (oxidized form 4:2) <=> CO2 + H+ + 2-Methylbutanoyl-CoA + Ferredoxin (reduced form 4:2) in the cytosol. 3-methyl-2-oxopentanoate dehydrogenase (ferredoxin), no gene assigned.
- Phosphate + Propanoyl-CoA => CoA + Propanoyl phosphate in the cytosol. Phosphate acetyltransferase (EC 2.3.1.8), no gene assigned.
- ADP + Propanoyl phosphate <=> ATP + Propionate (n-C3:0) in the cytosol. Propionate kinase (EC 2.7.2.15), encoded by WP_076646785.1.
- ATP + CoA + Propionate (n-C3:0) => ADP + Phosphate + Propanoyl-CoA in the cytosol. Acetate-CoA ligase (ADP-forming) (EC 6.2.1.13), encoded by WP_076646619.1.
- (R)-Methylmalonyl-CoA <=> (S)-Methylmalonyl-CoA in the cytosol. Methylmalonyl-CoA epimerase (EC 5.1.99.1), encoded by WP_076648732.1.
- Succinyl-CoA => (R)-Methylmalonyl-CoA in the cytosol. Methylmalonyl-CoA mutase (EC 5.4.99.2), encoded by WP_076648525.1.
- 2-Phosphoglycolate + H2O => Glycolate + Phosphate in the cytosol. Phosphoglycolate phosphatase (EC 3.1.3.18), encoded by WP_076649918.1 or WP_076650008.1.
- D-Glucose 1-phosphate <=> D-Glucose 6-phosphate in the cytosol. Phosphoglucomutase (EC 5.4.2.5), encoded by WP_076648697.1 or WP_076650213.1.
- D-Mannose 1-phosphate <=> D-Mannose 6-phosphate in the cytosol. Phosphomannomutase (EC 5.4.2.8), encoded by WP_076648697.1.
- D-Mannose 6-phosphate <=> D-Fructose 6-phosphate in the cytosol. Mannose-6-phosphate isomerase (EC 5.3.1.8), encoded by WP_076650099.1.
- Alpha-D-Ribose 1-phosphate <=> Alpha-D-Ribose 5-phosphate in the cytosol. Phosphopentomutase (EC 5.4.2, 5.4.2.2, 5.4.2.7), encoded by WP_076648697.1.
- H2O + Alpha,alpha'-Trehalose 6-phosphate => D-Glucose 6-phosphate + D-Glucose in the cytosol. Trehalose-6-phosphate hydrolase (EC 3.2.1.93), encoded by WP_083946357.1.
- D-Glucose <=> D-Fructose in the cytosol. Xylose isomerase (EC 5.3.1.5), no gene assigned.
- ATP + D-Fructose => ADP + D-Fructose 6-phosphate + H+ in the cytosol. Hexokinase (D-fructose:ATP) (EC 2.7.1.4), encoded by WP_076648635.1.
- UDPglucose <=> UDPgalactose in the cytosol. UDPglucose 4-epimerase (EC 5.1.3.2), encoded by WP_083946359.1.
- Maltose + Maltotriose => D-Glucose + Maltotetraose in the cytosol. Amylomaltase (maltotriose) (EC 2.4.1.25), encoded by WP_076650243.1.
- Maltose + Maltotetraose => D-Glucose + Maltopentaose in the cytosol. Amylomaltase (maltotetraose) (EC 2.4.1.25), encoded by WP_076650243.1.
- Maltose + Maltopentaose => D-Glucose + Maltohexaose in the cytosol. Amylomaltase (maltopentaose) (EC 2.4.1.25), encoded by WP_076650243.1.
- Maltose + Maltohexaose => D-Glucose + Maltoheptaose in the cytosol. Amylomaltase (maltohexaose) (EC 2.4.1.25), encoded by WP_076650243.1.
- Maltoheptaose => Maltopentaosyltrehalose in the cytosol. Maltooligosyltrehalose synthase (maltoheptaose), no gene assigned.
- H2O + Maltopentaosyltrehalose => Maltopentaose + Trehalose in the cytosol. Maltooligosyltrehalose trehalohydrolase (maltopentaosyltrehalose), encoded by WP_076650244.1.
- Maltopentaose => Maltotriosyltrehalose in the cytosol. Maltooligosyltrehalose synthase (maltopentaose), no gene assigned.
- H2O + Maltotriosyltrehalose => Maltotriose + Trehalose in the cytosol. Maltooligosyltrehalose trehalohydrolase (maltotriosyltrehalose), encoded by WP_076650244.1.
- Trehalose <=> Maltose in the cytosol. Maltose trehalose isomerase (EC 5.4.99.16), encoded by WP_076650247.1 or WP_083946357.1.
- Maltohexaose => Maltotetraosyltrehalose in the cytosol. Maltooligosyltrehalose synthase (maltohexaose), no gene assigned.
- H2O + Maltotetraosyltrehalose => Maltotetraose + Trehalose in the cytosol. Maltooligosyltrehalose trehalohydrolase (maltotetraosyltrehalose), encoded by WP_076650244.1.
- Maltotetraose => Maltosyltrehalose in the cytosol. Maltooligosyltrehalose synthase (maltotetraose), no gene assigned.
- H2O + Maltosyltrehalose => Maltose + Trehalose in the cytosol. Maltooligosyltrehalose trehalohydrolase (maltosyltrehalose), encoded by WP_076650244.1.
- Gamma-glutamyl-gamma-butyraldehyde + H2O + NADP+ <=> Gamma-glutamyl-gamma aminobutyric acid + 2 H+ + NADPH in the cytosol. Gamma-glutamyl-gamma aminobutyric acid dehydrogenase (EC 1.2.1.-), no gene assigned.
- Gamma-glutamyl-gamma aminobutyric acid + H2O => 4-Aminobutanoate + L-Glutamate in the cytosol. Gamma-glutamyl-gamma-aminobutyric acid hydrolase (EC 3.5.1.94), encoded by WP_076647044.1.
- ATP + L-Glutamate + Putrescine => ADP + Gamma-glutamyl-putrescine + H+ + Phosphate in the cytosol. Gamma glutamyl putrescine synthase (EC 6.3.1.11), encoded by WP_076649425.1.
- Gamma-glutamyl-putrescine + H2O + O2 => Gamma-glutamyl-gamma-butyraldehyde + Hydrogen peroxide + Ammonium in the cytosol. Gamma glutamyl putrescine oxidase, encoded by WP_076650126.1.

Genes: WP_076649953.1, WP_076646619.1, WP_076649693.1, WP_076648894.1, WP_076650348.1, WP_076650289.1, WP_076650243.1, WP_076648580.1, WP_076648870.1, WP_076646267.1, WP_076650399.1, WP_083946059.1, WP_083946298.1, WP_076648989.1, WP_076647044.1, WP_076650126.1, WP_076649425.1, WP_076649060.1, WP_076648635.1, WP_076649546.1, WP_076649585.1, WP_076650099.1, WP_076646848.1, WP_076648732.1, WP_076648525.1, WP_076650244.1, WP_076650247.1, WP_083946357.1, WP_076649918.1, WP_076650008.1, WP_076648697.1, WP_076650213.1, WP_076646785.1, WP_076649708.1, WP_076646278.1, WP_083946359.1

Subsystem: Alternate Carbon Metabolism